Complex: Predicted complex AFMID-CCDC152-EFHC1-IGFBP3 and others
Organism: Homo sapiens
Complex Portal accession: CPX-22228

Components:
- IGFBP3 (Insulin-like growth factor-binding protein 3, UniProt P17936)
- SRM (Spermidine synthase, UniProt P19623)
- CCDC152 (Coiled-coil domain-containing protein 152, UniProt Q4G0S7)
- EFHC1 (EF-hand domain-containing protein 1, UniProt Q5JVL4)
- AFMID (Kynurenine formamidase, UniProt Q63HM1)

hu.MAP: huMAP3_02250.1
Evidence: machine learning method evidence used in automatic assertion (ECO:0008004)